MapMan bin: Photosynthesis > calvin cycle > ribulose-1,5-bisphosphat carboxylase/oxygenase (RuBisCo) activity > RuBisCo regulation > rbcL-mRNA stability factor (MRL1)
Species: Solanum tuberosum
Database: MapMan bin assignment (PLAZA 5.0)
Identifier: 1.2.1.3.5
Parent bin: Photosynthesis > calvin cycle > ribulose-1,5-bisphosphat carboxylase/oxygenase (RuBisCo) activity > RuBisCo regulation

Genes assigned to this bin (1):
- PGSC0003DMG400001599
